MapMan bin: Vesicle trafficking > Golgi-ER retrograde trafficking > Coat protein I (COPI) coatomer machinery > coat protein complex
Species: Eucalyptus grandis
Database: MapMan bin assignment (PLAZA 5.0)
Identifier: 22.2.1.1
Parent bin: Vesicle trafficking > Golgi-ER retrograde trafficking > Coat protein I (COPI) coatomer machinery
Child terms with annotated genes: Vesicle trafficking > Golgi-ER retrograde trafficking > Coat protein I (COPI) coatomer machinery > coat protein complex > subunit alpha (3); Vesicle trafficking > Golgi-ER retrograde trafficking > Coat protein I (COPI) coatomer machinery > coat protein complex > subunit beta2 (2); Vesicle trafficking > Golgi-ER retrograde trafficking > Coat protein I (COPI) coatomer machinery > coat protein complex > subunit epsilon (1); Vesicle trafficking > Golgi-ER retrograde trafficking > Coat protein I (COPI) coatomer machinery > coat protein complex > cargo adaptor F-subcomplex (6)

Vesicle trafficking > Golgi-ER retrograde trafficking > Coat protein I (COPI) coatomer machinery > coat protein complex > subunit alpha (3):
- Eucgr.G01717
- LOC104453363 (coatomer subunit alpha-1)
- LOC104453369 (coatomer subunit alpha-1-like)

Vesicle trafficking > Golgi-ER retrograde trafficking > Coat protein I (COPI) coatomer machinery > coat protein complex > subunit beta2 (2):
LOC104423125, LOC104449859

Vesicle trafficking > Golgi-ER retrograde trafficking > Coat protein I (COPI) coatomer machinery > coat protein complex > subunit epsilon (1):
LOC104441236

Vesicle trafficking > Golgi-ER retrograde trafficking > Coat protein I (COPI) coatomer machinery > coat protein complex > cargo adaptor F-subcomplex (6):
- LOC104418829 (coatomer subunit gamma)
- LOC104444810 (coatomer subunit zeta-1)
- LOC104445809 (coatomer subunit delta)
- LOC104449990 (coatomer subunit zeta-3)
- LOC104450680 (coatomer subunit beta-1)
- LOC104452636 (coatomer subunit gamma)
